Protein homeostasis > protein quality control > ER Quality Control (ERQC) machinery > calnexin/calreticulin chaperone system > alpha-1,2 exomannosidase (MNL)
Saccharum spontaneum, MapMan bin assignment (PLAZA 5.0)

Identifier: 19.1.1.1.4
Parent bin: Protein homeostasis > protein quality control > ER Quality Control (ERQC) machinery > calnexin/calreticulin chaperone system

Genes assigned to this bin (5):
Sspon.04G0003780-2B, Sspon.03G0040600-1C, Sspon.03G0039590-1C, Sspon.04G0003780-1A, Sspon.04G0003780-3D
